A KEGG organism pathway
Organism: Siniperca chuatsi (mandarin fish) (Eukaryotes > Animals > Fishes > other Teleostei)
The steps and any description are KEGG's general ones. This genome's genes are matched to them by orthology.

[Reaction sequence 1]
1. Propanoyl-CoA => (S)-Methylmalonyl-CoA. ATP + Propanoyl-CoA + HCO3- <=> ADP + Orthophosphate + (S)-Methylmalonyl-CoA (R01859, EC 6.4.1.3). Catalysed by propionyl-CoA carboxylase alpha subunit: pcca (122883902); propionyl-CoA carboxylase beta subunit: pccb (122861598).
2. (S)-Methylmalonyl-CoA => (R)-Methylmalonyl-CoA. (R)-Methylmalonyl-CoA <=> (S)-Methylmalonyl-CoA (R02765, EC 5.1.99.1). Catalysed by methylmalonyl-CoA/ethylmalonyl-CoA epimerase: mcee (122880839).
3. (R)-Methylmalonyl-CoA <=> Succinyl-CoA (R00833, EC 5.4.99.2). Catalysed by methylmalonyl-CoA mutase: mmut (122862875).

[Reaction sequence 2 (genes listed for only part of it)]
1. D-Ribulose 1,5-bisphosphate => 2-Phosphoglycolate + 3-Phospho-D-glycerate. Reaction R03140. No gene is listed for this step.
2. 2-Phosphoglycolate => Glycolate. 2-Phosphoglycolate + H2O <=> Glycolate + Orthophosphate (R01334, EC 3.1.3.18). Catalysed by phosphoglycolate phosphatase: pgp (122867522).
3. Glycolate + Oxygen <=> Glyoxylate + Hydrogen peroxide (R00475, EC 1.1.3.15). Catalysed by (S)-2-hydroxy-acid oxidase: hao1 (122869311), hao2 (122885280).
4. Hydrogen peroxide => Oxygen. 2 Hydrogen peroxide <=> Oxygen + 2 H2O (R00009, EC 1.11.1.6). Catalysed by catalase: cat (122875219).
5. From the product of step 3: Glyoxylate + L-Glutamate => 2-Oxoglutarate + Glycine. Glycine + 2-Oxoglutarate <=> Glyoxylate + L-Glutamate (R00372, EC 2.6.1.44). Catalysed by alanine-glyoxylate transaminase / serine-glyoxylate transaminase / serine-pyruvate transaminase: agxta (122877548), agxtb (122886368).
* Alternative to step 5: Glyoxylate => Glycine. L-Alanine + Glyoxylate <=> Pyruvate + Glycine (R00369, EC 2.6.1.44). Catalysed by alanine-glyoxylate transaminase / serine-glyoxylate transaminase / serine-pyruvate transaminase: agxta, agxtb.
6. Glycine => L-Serine. 5,10-Methylenetetrahydrofolate + Glycine + H2O <=> Tetrahydrofolate + L-Serine (R00945, EC 2.1.2.1). Catalysed by glycine hydroxymethyltransferase: 122882733, shmt2 (122866497).
7. L-Serine + Glyoxylate <=> Hydroxypyruvate + Glycine (R00588, EC 2.6.1.45). Catalysed by alanine-glyoxylate transaminase / serine-glyoxylate transaminase / serine-pyruvate transaminase: agxta, agxtb.
8. Hydroxypyruvate => D-Glycerate. D-Glycerate + NAD+ <=> Hydroxypyruvate + NADH + H+ (R01388, EC 1.1.1.81). Catalysed by glyoxylate/hydroxypyruvate reductase: grhprb (122874093), grhpra (122880339). Alternatively: D-Glycerate + NADP+ <=> Hydroxypyruvate + NADPH + H+ (R01392, EC 1.1.1.79, 1.1.1.81). Catalysed by glyoxylate/hydroxypyruvate reductase: grhprb, grhpra.
9. D-Glycerate => 3-Phospho-D-glycerate. Reaction R01514. No gene is listed for this step.
10. From the product of step 7: Glycine => Ammonia. Glycine + Tetrahydrofolate + NAD+ <=> 5,10-Methylenetetrahydrofolate + Ammonia + CO2 + NADH + H+ (R01221, EC 1.4.1.27). Catalysed by glycine cleavage system P protein (glycine dehydrogenase): gldc (122875784); dihydrolipoyl dehydrogenase: dldh (122874794); glycine cleavage system T protein (aminomethyltransferase): amt (122882504); glycine cleavage system H protein: 122875522, gcshb (122879074).

[Reaction sequence 3 (genes listed for only part of it)]
1. Acetyl-CoA + Oxaloacetate <=> Citrate. Citrate + CoA <=> Acetyl-CoA + H2O + Oxaloacetate (R00351, EC 2.3.3.1). Catalysed by citrate synthase: cs (122883660).
2. Citrate <=> cis-Aconitate. Citrate <=> cis-Aconitate + H2O (R01325, EC 4.2.1.3). Catalysed by aconitate hydratase: 122868891, aco1 (122870365), aco2 (122867776).
3. cis-Aconitate <=> Isocitrate. Isocitrate <=> cis-Aconitate + H2O (R01900, EC 4.2.1.3). Catalysed by aconitate hydratase: 122868891, aco1, aco2.
4. Isocitrate => Glyoxylate. Reaction R00479. No gene is listed for this step.
5. Acetyl-CoA + Glyoxylate => (S)-Malate. Reaction R00472 or R00473 then R10612. No gene is listed for this step.
6. (S)-Malate <=> Oxaloacetate. (S)-Malate + NAD+ <=> Oxaloacetate + NADH + H+ (R00342, EC 1.1.1.37). Catalysed by malate dehydrogenase: mdh1ab (122884164), 122873126; malate dehydrogenase: mdh2 (122881053).

[Further reactions]
* Acetyl-CoA => Acetoacetyl-CoA. 2 Acetyl-CoA <=> CoA + Acetoacetyl-CoA (R00238, EC 2.3.1.9). Catalysed by acetyl-CoA C-acetyltransferase: acat2 (122862608), acat1 (122888381).
* (2S)-Ethylmalonyl-CoA <=> (2R)-Ethylmalonyl-CoA (R09979, EC 5.1.99.1). Catalysed by methylmalonyl-CoA/ethylmalonyl-CoA epimerase: mcee.
* Glycolate <=> Glyoxylate. Glycolate + NADP+ <=> Glyoxylate + NADPH + H+ (R00465, EC 1.1.1.79). Catalysed by glyoxylate/hydroxypyruvate reductase: grhprb, grhpra.
* L-Glutamate => L-Glutamine. ATP + L-Glutamate + Ammonia <=> ADP + Orthophosphate + L-Glutamine (R00253, EC 6.3.1.2). Catalysed by glutamine synthetase: glulb (122877883), 122865327, 122873855, 122887155.
* Hydroxypyruvate <=> 2-Hydroxy-3-oxopropanoate (R01394, EC 5.3.1.22). Catalysed by hydroxypyruvate isomerase: hyi (122877804).
* D-Glycerate => 2-Phospho-D-glycerate. D-Glycerate + ATP <=> 2-Phospho-D-glycerate + ADP (R08572, EC 2.7.1.165). Catalysed by glycerate 2-kinase: glyctk (122885074).
* Acetate => Acetyl-CoA. ATP + Acetate + CoA <=> AMP + Diphosphate + Acetyl-CoA (R00235, EC 6.2.1.1). Catalysed by acetyl-CoA synthetase: 122862798, acss2 (122882626), acss1 (122884360), acss2l (122887125).
* 4-Hydroxy-2-oxoglutarate <=> Pyruvate + Glyoxylate (R00470, EC 4.1.3.16). Catalysed by 4-hydroxy-2-oxoglutarate aldolase: hoga1 (122873536).
* N-Formylderivatives => Formate. L-Formylkynurenine + H2O <=> Formate + L-Kynurenine (R01959, EC 3.5.1.9). Catalysed by arylformamidase: afmid (122873973).

[Compounds on the reference map, across all species]
Oxygen; CO2; Ammonia; Pyruvate; Acetyl-CoA; L-Glutamate; 2-Oxoglutarate; Hydrogen peroxide; Acetate; Oxaloacetate; Glycine; Succinate; Glyoxylate; Formate; L-Glutamine; L-Serine; Succinyl-CoA; Propanoyl-CoA; Glycerone phosphate; Butanoyl-CoA; (S)-Malate; Citrate; Glycolate; Hydroxypyruvate; 3-Phospho-D-glycerate; Oxalate; D-Glycerate; Glycolaldehyde; Isocitrate; Oxalyl-CoA; Acetoacetyl-CoA; cis-Aconitate; meso-Tartaric acid; 2-Phospho-D-glycerate; (S)-Methylmalonyl-CoA; Formyl-CoA; Crotonoyl-CoA; Pentanoyl-CoA; (R,R)-Tartaric acid; Dihydroxyfumarate; 2-Phosphoglycolate; 4-Hydroxy-2-oxoglutarate; 2-Hydroxy-3-oxopropanoate; D-Ribulose 1,5-bisphosphate; (R)-Methylmalonyl-CoA; Ethylene glycol; Mesaconate; 3-Ethylmalate; 3-Oxalomalate; 3-Propylmalate; Formyl phosphate; 2-Hydroxy-3-oxoadipate; 2-Hydroxy-3-oxosuccinate; trans-2,3-Epoxysuccinate; (R)-3-Hydroxybutanoyl-CoA; L-threo-3-Methylaspartate; L-Malyl-CoA; L-erythro-3-Methylmalyl-CoA; 2-Methylfumaryl-CoA; N-Formylderivatives; (2S)-Ethylmalonyl-CoA; (2S)-Methylsuccinyl-CoA; (2R)-Ethylmalonyl-CoA; D-Ribulose 1-phosphate

Name of this pathway: Glyoxylate and dicarboxylate metabolism - Siniperca chuatsi (mandarin fish)
KEGG pathway schu00630
Class: Metabolism > Carbohydrate metabolism

[Modules complete in this genome]
* Propanoyl-CoA metabolism, propanoyl-CoA => succinyl-CoA (M00741)
* Glycine cleavage system (M00621)

[Related pathways]
* Glycolysis / Gluconeogenesis; Citrate cycle (TCA cycle); Pentose phosphate pathway; Ascorbate and aldarate metabolism; Fatty acid degradation; Purine metabolism; Alanine, aspartate and glutamate metabolism; Glycine, serine and threonine metabolism; Pyruvate metabolism; Vitamin B6 metabolism; Nitrogen metabolism
